Alanine and aspartate metabolism in Moraxella bovoculi 22581
Subsystem of AGORA2 Moraxella bovoculi 22581, a genome-scale metabolic model of Moraxella bovoculi 22581, version 2.01. It holds 6 reactions and 7 genes.
Reactions are grouped by the subsystem they have in other AGORA2 strains.

- L-alanine <=> D-alanine in the cytoplasm. Alanine Racemase (EC 5.1.1.1), encoded by AAX06_RS05515. Rhea 20252; KEGG R00401; MetaNetX MNXR95693.
- 2 D-alanine + ATP => ADP + D-Alanyl-D-alanine + H+ + phosphate in the cytoplasm. D-alanine--D-alanine ligase (EC 6.3.2.4), no gene assigned. MetaNetX MNXR614.
- D-alanine + FAD + H2O => FADH2 + Ammonium + Pyruvate in the cytoplasm. D-Amino acid dehydrogenase (EC 1.4.99.1), encoded by AAX06_RS00040 or AAX06_RS10120 or AAX06_RS09070. MetaNetX MNXR82105.
- L-aspartate + ATP + L-citrulline => AMP + N(omega)-(L-Arginino)succinate + H+ + Diphosphate in the cytoplasm. Argininosuccinate Synthase (EC 6.3.4.5), encoded by AAX06_RS03505. Rhea 10935; KEGG R01954; MetaNetX MNXR95949.
- N(omega)-(L-Arginino)succinate <=> L-arginine + Fumarate in the cytoplasm. Argininosuccinate Lyase (EC 4.3.2.1), encoded by AAX06_RS11125. Rhea 24023; KEGG R01086; MetaNetX MNXR95948.
- 2-Oxoglutarate + L-aspartate <=> L-glutamate + Oxaloacetate in the cytoplasm. Aspartate Transaminase (EC 2.6.1.1), encoded by AAX06_RS05080. Rhea 21827; KEGG R00355; MetaNetX MNXR96079.

Genes: AAX06_RS05515, AAX06_RS11125, AAX06_RS03505, AAX06_RS05080, AAX06_RS00040, AAX06_RS10120, AAX06_RS09070